# Chlorocyclohexane and chlorobenzene degradation - Shewanella amazonensis
KEGG pathway saz00361
Organism: Shewanella amazonensis (Prokaryotes > Bacteria > other Gammaproteobacteria > Shewanella)
Derived from the reference map by orthology, which does not show that the pathway is active here.
Class: Metabolism > Xenobiotics biodegradation and metabolism

Reactions
* 2,5-Dichloro-carboxymethylenebut-2-en-4-olide => 2,5-Dichloro-4-oxohex-2-enedioate. 2,5-Dichloro-carboxymethylenebut-2-en-4-olide + H2O <=> 2,5-Dichloro-4-oxohex-2-enedioate (R06835, EC 3.1.1.45). Catalysed by carboxymethylenebutenolidase: Sama_0613.
* cis-2-Chloro-4-carboxymethylenebut-2-en-1,4-olide => 2-Chloromaleylacetate. cis-2-Chloro-4-carboxymethylenebut-2-en-1,4-olide + H2O <=> 2-Chloromaleylacetate (R05511, EC 3.1.1.45). Catalysed by carboxymethylenebutenolidase: Sama_0613.
* trans-4-Carboxymethylenebut-2-en-4-olide => 2-Maleylacetate. trans-4-Carboxymethylenebut-2-en-4-olide + H2O <=> 2-Maleylacetate (R06838, EC 3.1.1.45). Catalysed by carboxymethylenebutenolidase: Sama_0613.
* cis-4-Carboxymethylenebut-2-en-4-olide => 2-Maleylacetate. cis-4-Carboxymethylenebut-2-en-4-olide + H2O <=> 2-Maleylacetate (R03893, EC 3.1.1.45). Catalysed by carboxymethylenebutenolidase: Sama_0613.
* Protoanemonin => cis-Acetylacrylate. Protoanemonin + H2O <=> cis-Acetylacrylate (R05510, EC 3.1.1.45). Catalysed by carboxymethylenebutenolidase: Sama_0613.
* 2,3,5-Trichlorodienelactone => 2,3,5-Trichloromaleylacetate. 2,3,5-Trichlorodienelactone + H2O <=> 2,3,5-Trichloromaleylacetate (R09136, EC 3.1.1.45). Catalysed by carboxymethylenebutenolidase: Sama_0613.
